UMP biosynthesis via de novo pathway in Flavobacterium aquariorum

Class: Pyrimidine metabolism. Proteins placed by automatic annotation (unreviewed entries).

Sub-pathway: (S)-dihydroorotate from bicarbonate
Step 1 of 3: carbamoyl-phosphate synthase (glutamine-hydrolyzing) (EC 6.3.5.5); glutaminase (EC 3.5.1.2). Genes: carA (DOS84_15475, A0A2W7TPR3)
  hydrogencarbonate + L-glutamine + 2 ATP + H2O = carbamoyl phosphate + L-glutamate + 2 ADP + phosphate + 2 H(+) [RHEA:18633]
  L-glutamine + H2O = L-glutamate + NH4(+) [RHEA:15889]
Step 2 of 3: aspartate carbamoyltransferase (EC 2.1.3.2). Genes: pyrB (DOS84_12730, A0A2W7U7F6)
  carbamoyl phosphate + L-aspartate = N-carbamoyl-L-aspartate + phosphate + H(+) [RHEA:20013]

Sub-pathway: orotate from (S)-dihydroorotate (quinone route)
Step 1 of 1: dihydroorotate dehydrogenase (quinone) (EC 1.3.5.2). Genes: pyrD (DOS84_13495, A0A2W7TVV7)
  (S)-dihydroorotate + a quinone = orotate + a quinol [RHEA:30187]

Sub-pathway: UMP from orotate
Step 1 of 2: orotate phosphoribosyltransferase (EC 2.4.2.10). Genes: pyrE (DOS84_04345, A0A2W7U0X8)
  orotidine 5'-phosphate + diphosphate = orotate + 5-phospho-alpha-D-ribose 1-diphosphate [RHEA:10380]
Step 2 of 2: orotidine-5'-phosphate decarboxylase (EC 4.1.1.23). Genes: pyrF (DOS84_06895, A0A2W7ULU3)
  orotidine 5'-phosphate + H(+) = UMP + CO2 [RHEA:11596]
